Lipoprotein biosynthesis (diacylglyceryl transfer) in Boseongicola aestuarii

Class: Protein modification. Proteins placed by automatic annotation (unreviewed entries).

Member: phosphatidylglycerol--prolipoprotein diacylglyceryl transferase (EC 2.5.1.145). Genes: lgt (BOA8489_02723, A0A238J1V4)
  L-cysteinyl-[prolipoprotein] + a 1,2-diacyl-sn-glycero-3-phospho-(1'-sn-glycerol) = an S-1,2-diacyl-sn-glyceryl-L-cysteinyl-[prolipoprotein] + sn-glycerol 1-phosphate + H(+) [RHEA:56712]
